L-glutamine biosynthesis I

Organism: Malus domestica
Source: MdomesticaCyc enzyme list, placed on PMN pathways by enzyme name (computationally predicted pathway/genome database)

Reaction steps:
1. ammonium + L-glutamate + ATP => H+ + L-glutamine + ADP + phosphate (EC 6.3.1.2; GLUTAMINESYN-RXN)
   enzyme: glutamine synthetase, encoded by MD09G1270600, MD13G1006600, MD13G1180400, MD14G1238700, MD16G1001400, MD16G1181300, MD17G1268700, MD00G1214800

Genes (8): MD09G1270600, MD13G1006600, MD13G1180400, MD14G1238700, MD16G1001400, MD16G1181300, MD17G1268700, MD00G1214800

Identifier: GLNSYN-PWY
Synonyms: L-glutamine - L-glutamate pathway
Pathway class: Ammonia Assimilation; L-glutamine Biosynthesis
Part of: ammonia assimilation cycle I
Linked pathways: L-glutamate -> L-glutamate Biosynthesis
Evidence in the reference record: experimental

Summary (from the reference record of this pathway):
In addition to be a building block for protein synthesis, glutamine, along with glutamate, asparagine, and aspartate are used to transport nitrogen through out the plant, and they represent 70% total free amino acids in Arabidopsis. Nitrogen is first assimilated from the soil into glutamine and glutamate via glutamine synthetase and glutamate synthase, and later into aspartate and asparagine via aspartate aminotransferase and asparagine synthetase. Plants have two types of glutamine synthetase isoenzymes: one located in the cytosol (GS1) and the other in the chloroplast (GS2). The Arabidopsis GS1 is encoded by a small family of five genes, whereas GS2 is encoded by a single gene. GS1 is the major form of glutamine synthetase detected in the root. In leaves, both GS1 and GS2 are abundant. GS1 is induced by sucrose. GS2 is induced by light (indeed phytochrome) and sucrose. The sucrose-inductions of GS1 and GS2 are at both mRNA and enzyme activity levels. In contrast, amino acids (aspartate, asparagine, glutamate and glutamine) were shown to have an antagonistic effect on the sucrose-induction of GS1 and GS2. Thus, the metabolic regulation of GS1 and GS2 in plant is controlled by the relative ratio of carbon versus nitrogen[PMID 10482686].
